DTDP-L-rhamnose biosynthesis in Deefgea piscis

Class: Carbohydrate biosynthesis. Proteins placed by automatic annotation (unreviewed entries).

Member: dTDP-4-dehydrorhamnose 3,5-epimerase (EC 5.1.3.13). Genes: rfbC (HQN60_01810, A0A6M8SN23)
  dTDP-4-dehydro-6-deoxy-alpha-D-glucose = dTDP-4-dehydro-beta-L-rhamnose [RHEA:16969]
Member: dTDP-4-dehydrorhamnose reductase (EC 1.1.1.133). Genes: rfbD (HQN60_01820, A0A6M8SQJ5)
  dTDP-beta-L-rhamnose + NADP(+) = dTDP-4-dehydro-beta-L-rhamnose + NADPH + H(+) [RHEA:21796]
